Organism: Acinetobacter indicus CIP 110367. Proteins placed by automatic annotation (unreviewed entries).

Sub-pathway: (S)-dihydroorotate from bicarbonate
Step 1 of 3: carbamoyl-phosphate synthase (glutamine-hydrolyzing) (EC 6.3.5.5); glutaminase (EC 3.5.1.2). Genes: carA (P253_00236, V2U5G8)
  hydrogencarbonate + L-glutamine + 2 ATP + H2O = carbamoyl phosphate + L-glutamate + 2 ADP + phosphate + 2 H(+) [RHEA:18633]
  L-glutamine + H2O = L-glutamate + NH4(+) [RHEA:15889]
Step 1 of 3: carbamoyl-phosphate synthase (glutamine-hydrolyzing) (EC 6.3.5.5); carbamoyl-phosphate synthase (ammonia) (EC 6.3.4.16). Genes: carB (P253_00235, V2UGN0)
  hydrogencarbonate + L-glutamine + 2 ATP + H2O = carbamoyl phosphate + L-glutamate + 2 ADP + phosphate + 2 H(+) [RHEA:18633]
  hydrogencarbonate + NH4(+) + 2 ATP = carbamoyl phosphate + 2 ADP + phosphate + 2 H(+) [RHEA:18029]
Step 2 of 3: aspartate carbamoyltransferase (EC 2.1.3.2). Genes: pyrB (P253_00478, V2ULZ9)
  carbamoyl phosphate + L-aspartate = N-carbamoyl-L-aspartate + phosphate + H(+) [RHEA:20013]
Step 3 of 3: dihydroorotase (EC 3.5.2.3). Genes: pyrC (P253_01294, V2UDR3)
  (S)-dihydroorotate + H2O = N-carbamoyl-L-aspartate + H(+) [RHEA:24296]

Sub-pathway: orotate from (S)-dihydroorotate (quinone route)
Step 1 of 1: dihydroorotate dehydrogenase (quinone) (EC 1.3.5.2). Genes: pyrD (P253_00510, V2U5V9)
  (S)-dihydroorotate + a quinone = orotate + a quinol [RHEA:30187]

Sub-pathway: UMP from orotate
Step 1 of 2: orotate phosphoribosyltransferase (EC 2.4.2.10). Genes: pyrE (P253_01807, V2UGR2)
  orotidine 5'-phosphate + diphosphate = orotate + 5-phospho-alpha-D-ribose 1-diphosphate [RHEA:10380]
Step 2 of 2: orotidine-5'-phosphate decarboxylase (EC 4.1.1.23). Genes: pyrF (P253_00692, V2UMI8)
  orotidine 5'-phosphate + H(+) = UMP + CO2 [RHEA:11596]

Pathway: UMP biosynthesis via de novo pathway (pyrimidine metabolism) in Acinetobacter indicus CIP 110367.
